Protein glycosylation in Haloarchaeobius iranensis

Class: Protein modification. Proteins placed by automatic annotation (unreviewed entries).

Other members. Genes: SAMN05192554_104199 (A0A1G9ULX4), SAMN05192554_1573 (A0A1H0C4E5)
